Pyridoxal 5'-phosphate biosynthesis in Pectinatus cerevisiiphilus

Class: Cofactor biosynthesis. Proteins placed by automatic annotation (unreviewed entries).

Member: pyridoxal 5'-phosphate synthase (glutamine hydrolyzing) (EC 4.3.3.6). Genes: pdxS (EDC37_12031, A0A4R3K2W0)
  aldehydo-D-ribose 5-phosphate + D-glyceraldehyde 3-phosphate + L-glutamine = pyridoxal 5'-phosphate + L-glutamate + phosphate + 3 H2O + H(+) [RHEA:31507]
Member: pyridoxal 5'-phosphate synthase (glutamine hydrolyzing) (EC 4.3.3.6); glutaminase (EC 3.5.1.2). Genes: pdxT (EDC37_12032, A0A4R3K2T8)
  aldehydo-D-ribose 5-phosphate + D-glyceraldehyde 3-phosphate + L-glutamine = pyridoxal 5'-phosphate + L-glutamate + phosphate + 3 H2O + H(+) [RHEA:31507]
  L-glutamine + H2O = L-glutamate + NH4(+) [RHEA:15889]
